A KEGG organism pathway
Organism: Sinomonas atrocyanea (Prokaryotes > Bacteria > Actinomycetota > Sinomonas)
Genes are placed on KEGG's reference pathway by orthology. The organism may not use every step.

Reaction sequence 1:
(1) Acetyl-CoA <=> Acetyl phosphate. Acetyl-CoA + Orthophosphate <=> CoA + Acetyl phosphate (R00230, EC 2.3.1.8). Catalysed by phosphate acetyltransferase: SA2016_3194.
(2) Acetyl phosphate <=> Acetate. ATP + Acetate <=> ADP + Acetyl phosphate (R00315, EC 2.7.2.1). Catalysed by acetate kinase: SA2016_3193.

Further reactions:
- L-Cysteate => Taurine. L-Cysteate <=> Taurine + CO2 (R01682, EC 4.1.1.15). Catalysed by glutamate decarboxylase: SA2016_3180.
- L-Glutamate => 2-Oxoglutarate. L-Glutamate + NAD+ + H2O <=> 2-Oxoglutarate + Ammonia + NADH + H+ (R00243, EC 1.4.1.2). Catalysed by glutamate dehydrogenase: SA2016_2629.
- Taurine => 5-L-Glutamyl-taurine. (5-L-Glutamyl)-peptide + Taurine <=> Peptide + 5-L-Glutamyl-taurine (R01687, EC 2.3.2.2). Catalysed by gamma-glutamyltranspeptidase / glutathione hydrolase: SA2016_1761.
- L-Alanine <=> Pyruvate. L-Alanine + NAD+ + H2O <=> Pyruvate + Ammonia + NADH + H+ (R00396, EC 1.4.1.1). Catalysed by alanine dehydrogenase: SA2016_3650.
- 3-Sulfino-L-alanine => Hypotaurine. 3-Sulfino-L-alanine <=> Hypotaurine + CO2 (R02466, EC 4.1.1.15). Catalysed by glutamate decarboxylase: SA2016_3180.

The pathway described above: Taurine and hypotaurine metabolism - Sinomonas atrocyanea
KEGG pathway satk00430
Class: Metabolism > Metabolism of other amino acids

Modules complete in this genome:
- Phosphate acetyltransferase-acetate kinase pathway, acetyl-CoA => acetate (M00579)
